N-acetylmuramate degradation in Treponema maltophilum ATCC 51939

Class: Amino-sugar metabolism. Proteins placed by automatic annotation (unreviewed entries).

Member: N-acetylmuramic acid 6-phosphate etherase (EC 4.2.1.126). Genes: murQ (HMPREF9194_00730, S3JWR2)
  N-acetyl-D-muramate 6-phosphate + H2O = N-acetyl-D-glucosamine 6-phosphate + (R)-lactate [RHEA:26410]
